Lipopolysaccharide biosynthesis in Amaricoccus macauensis

Class: Bacterial outer membrane biogenesis. Proteins placed by automatic annotation (unreviewed entries).

Member: 3-deoxy-8-phosphooctulonate synthase (EC 2.5.1.55). Genes: kdsA (HNP73_002090, A0A840SME1)
  D-arabinose 5-phosphate + phosphoenolpyruvate + H2O = 3-deoxy-alpha-D-manno-2-octulosonate-8-phosphate + phosphate [RHEA:14053]
